S-adenosyl-L-methionine biosynthesis in Lactobacillus amylolyticus DSM 11664

Class: Amino-acid biosynthesis. Proteins placed by automatic annotation (unreviewed entries).

Sub-pathway: S-adenosyl-L-methionine from L-methionine
Step 1 of 1: methionine adenosyltransferase (EC 2.5.1.6). Genes: metK (HMPREF0493_0505, D4YSM7)
  L-methionine + ATP + H2O = S-adenosyl-L-methionine + phosphate + diphosphate [RHEA:21080]
